Heme biosynthesis in Candidatus Saccharibacteria bacterium RAAC3 TM7 1

Genome GCA_000503915.1 (Other_Bacteria); 1 of 14 orthologous groups present.

- GlnS, Glutamyl-tRNA synthetase (COG0008; EC 6.1.1.17): RAAC3_TM7C00001G0657 (AHB42501.1, 481 aa)
Not found in this genome: HemA (COG0373), HemL (COG0001), HemB (COG0113), HemC (COG0181), HemD (COG1587), HemE (COG0407), HemF (COG0408), HemN (COG0635), FldA (COG0716), HemY (COG1232), HemJ (COG1981), HemH (COG0276), CysG2 (COG1648)
